Cell cycle organisation > mitosis and meiosis > sister chromatid separation > spindle assembly checkpoint machinery > checkpoint protein (RAD17)
Punica granatum, MapMan bin assignment (PLAZA 5.0)

Identifier: 13.3.4.5.8
Parent bin: Cell cycle organisation > mitosis and meiosis > sister chromatid separation > spindle assembly checkpoint machinery

Genes assigned to this bin (1):
- PGR042G1714
